L-arginine biosynthesis in Croceitalea dokdonensis DOKDO 023

Class: Amino-acid biosynthesis. Proteins placed by automatic annotation (unreviewed entries).

Sub-pathway: N(2)-acetyl-L-ornithine from L-glutamate
Step 2 of 4: acetylglutamate kinase (EC 2.7.2.8). Genes: argB (I595_1146, A0A0P7ALF9)
  N-acetyl-L-glutamate + ATP = N-acetyl-L-glutamyl 5-phosphate + ADP [RHEA:14629]
Step 3 of 4: N-acetyl-gamma-glutamyl-phosphate reductase (EC 1.2.1.38). Genes: argC (I595_1140, A0A0P7A7F5)
  N-acetyl-L-glutamate 5-semialdehyde + phosphate + NADP(+) = N-acetyl-L-glutamyl 5-phosphate + NADPH + H(+) [RHEA:21588]

Sub-pathway: carbamoyl phosphate from bicarbonate
Step 1 of 1: carbamoyl-phosphate synthase (glutamine-hydrolyzing) (EC 6.3.5.5). Genes: carA (I595_2711, A0A0N8H3T2)
  hydrogencarbonate + L-glutamine + 2 ATP + H2O = carbamoyl phosphate + L-glutamate + 2 ADP + phosphate + 2 H(+) [RHEA:18633]
  L-glutamine + H2O = L-glutamate + NH4(+) [RHEA:15889]

Sub-pathway: L-arginine from L-ornithine and carbamoyl phosphate
Step 3 of 3: argininosuccinate lyase (EC 4.3.2.1). Genes: argH (I595_1148, A0A0P7AVS5)
  2-(N(omega)-L-arginino)succinate = fumarate + L-arginine [RHEA:24020]

Not placed at a step:
Member: N-succinylornithine carbamoyltransferase (EC 2.1.3.11). Genes: argF' (I595_1145, A0A0P7B2W4)
  N(2)-succinyl-L-ornithine + carbamoyl phosphate = N(2)-succinyl-L-citrulline + phosphate + H(+) [RHEA:25884]
Other members. Genes: I595_1139 (A0A0P7AVR4)
